Amino acid metabolism > amino acid degradation > branched-chain amino acids > leucine > methylglutaconyl-CoA hydratase
Manihot esculenta, MapMan bin assignment (MapMan store resource 540)

Identifier: 4.6.7.5.3
Parent bin: Amino acid metabolism > amino acid degradation > branched-chain amino acids > leucine

Genes assigned to this bin (1):
- LOC110619263 (probable enoyl-CoA hydratase 2, mitochondrial)
